Protein lipoylation via endogenous pathway in Agromyces hippuratus

Class: Protein modification. Proteins placed by automatic annotation (unreviewed entries).

Sub-pathway: protein N(6)-(lipoyl)lysine from octanoyl-[acyl-carrier-protein]
Step 1 of 2: lipoyl(octanoyl) transferase (EC 2.3.1.181). Genes: lipB (BJY17_000594, A0A852WQ27)
  octanoyl-[ACP] + L-lysyl-[protein] = N(6)-octanoyl-L-lysyl-[protein] + holo-[ACP] + H(+) [RHEA:17665]
Step 2 of 2: lipoyl synthase (EC 2.8.1.8). Genes: lipA (BJY17_000593, A0A852WPH2)
  [[Fe-S] cluster scaffold protein carrying a second [4Fe-4S](2+) cluster] + N(6)-octanoyl-L-lysyl-[protein] + 2 oxidized [2Fe-2S]-[ferredoxin] + 2 S-adenosyl-L-methionine + 4 H(+) = [[Fe-S] cluster scaffold protein] + N(6)-[(R)-dihydrolipoyl]-L-lysyl-[protein] + 4 Fe(3+) + 2 hydrogen sulfide + 2 5'-deoxyadenosine + 2 L-methionine + 2 reduced [2Fe-2S]-[ferredoxin] [RHEA:16585]
